EMBL GEMs Magnetospirillum gryphiswaldense MSR 1 v2: Methylglyoxal Metabolism
Organism: Magnetospirillum gryphiswaldense MSR 1 v2
4 reactions and 3 genes.
The model file names no subsystems; reactions are grouped by the subsystem or pathway that their identifiers have in BiGG, VMH, KEGG or MetaCyc, so a group may be only a fragment of its pathway.

- Dihydroxyacetone phosphate -> Methylglyoxal + Phosphate in the cytosol. Methylglyoxal synthase (EC 4.2.3.3), encoded by WP_024079454.1 (can also be spontaneous).
- H+ + Methylglyoxal + NADPH -> L-Lactaldehyde + NADP+ in the cytosol. L-Lactaldehyde:NADP+ 1-oxidoreductase (EC 1.2.1.49), no gene assigned.
- Reduced glutathione + Methylglyoxal -> (R)-S-Lactoylglutathione in the cytosol. Lactoylglutathione lyase (EC 4.4.1.5), encoded by WP_024079436.1.
- H2O + (R)-S-Lactoylglutathione -> Reduced glutathione + H+ + D-Lactate in the cytosol. Hydroxyacylglutathione hydrolase (EC 3.1.2.6), encoded by WP_024082096.1.